XMP biosynthesis via salvage pathway in Megasphaera elsdenii DSM 20460

Class: Purine metabolism. Proteins placed by automatic annotation (unreviewed entries).

Sub-pathway: XMP from xanthine
Step 1 of 1: xanthine phosphoribosyltransferase (EC 2.4.2.22). Genes: xpt (MELS_0568, G0VMW2)
  XMP + diphosphate = xanthine + 5-phospho-alpha-D-ribose 1-diphosphate [RHEA:10800]
